Protein ubiquitination in Aspergillus neoniger CBS 115656

Class: Protein modification. Proteins placed by automatic annotation (unreviewed entries).

Other members. Genes: BO87DRAFT_370705 (A0A318Y2S4), BO87DRAFT_462903 (A0A318Y7S9), BO87DRAFT_379753 (A0A318Y837), BO87DRAFT_379788 (A0A318Y890), BO87DRAFT_315556 (A0A318YA40), BO87DRAFT_428474 (A0A318YBU9), BO87DRAFT_397858 (A0A318YGJ9), BO87DRAFT_435805 (A0A318YJ70), BO87DRAFT_332525 (A0A318YMN2), BO87DRAFT_354944 (A0A318YQ35), BO87DRAFT_459127 (A0A318YQB8), BO87DRAFT_376415 (A0A318YR44), BO87DRAFT_166265 (A0A318YU41), BO87DRAFT_412701 (A0A318YUM7), BO87DRAFT_167602 (A0A318YW03), BO87DRAFT_311604 (A0A318Z7J4)
